Organism: Solanum lycopersicum
Source: TomatoCyc table of 20230103 (computationally predicted pathway/genome database)

Reactions in order:
1. 5-phospho-α-D-ribose 1-diphosphate + L-glutamine + H2O => 5-phospho-β-D-ribosylamine + diphosphate + L-glutamate (EC 2.4.2.14)
   enzyme: amidophosphoribosyltransferase, encoded by Solyc01g110520.3
2. 5-phospho-β-D-ribosylamine + ATP + glycine => H+ + ADP + phosphate + N1-(5-phospho-β-D-ribosyl)glycinamide (EC 6.3.4.13)
   enzyme: phosphoribosylamine—glycine ligase, encoded by Solyc01g103440.3
3. an N10-formyltetrahydrofolate + N1-(5-phospho-β-D-ribosyl)glycinamide => a tetrahydrofolate + N2-formyl-N1-(5-phospho-β-D-ribosyl)glycinamide + H+ (EC 2.1.2.2)
   enzyme: phosphoribosylglycinamide formyltransferase, encoded by Solyc11g012100.2
4. ATP + N2-formyl-N1-(5-phospho-β-D-ribosyl)glycinamide + L-glutamine + H2O => H+ + L-glutamate + ADP + phosphate + 2-(formamido)-N1-(5-phospho-β-D-ribosyl)acetamidine (EC 6.3.5.3)
   enzyme: phosphoribosylformylglycinamide synthetase, encoded by Solyc01g107270.4, Solyc02g076720.3
5. ATP + 2-(formamido)-N1-(5-phospho-β-D-ribosyl)acetamidine => H+ + ADP + phosphate + 5-amino-1-(5-phospho-β-D-ribosyl)imidazole (EC 6.3.3.1)
   enzyme: phosphoribosylformylglycinamide cyclo-ligase, encoded by Solyc04g058090.3
6. 5-amino-1-(5-phospho-β-D-ribosyl)imidazole + CO2 <=> 2 H+ + 5-amino-1-(5-phospho-D-ribosyl)imidazole-4-carboxylate (EC 4.1.1.21)
   enzyme: phosphoribosylaminoimidazole carboxylase, encoded by Solyc11g006340.2
7. ATP + 5-amino-1-(5-phospho-D-ribosyl)imidazole-4-carboxylate + L-aspartate => H+ + ADP + phosphate + 5'-phosphoribosyl-4-(N-succinocarboxamide)-5-aminoimidazole (EC 6.3.2.6)
   enzyme: phosphoribosylaminoimidazole-succinocarboxamide synthase, encoded by Solyc01g081300.5
8. 5'-phosphoribosyl-4-(N-succinocarboxamide)-5-aminoimidazole => fumarate + 5-amino-1-(5-phospho-D-ribosyl)imidazole-4-carboxamide (EC 4.3.2.2)
   enzyme: 5'-phosphoribosyl-4-(N-succinocarboxamide)-5-aminoimidazole lyase, encoded by Solyc07g006530.3
9. an N10-formyltetrahydrofolate + 5-amino-1-(5-phospho-D-ribosyl)imidazole-4-carboxamide => a tetrahydrofolate + 5-formamido-1-(5-phospho-D-ribosyl)-imidazole-4-carboxamide (EC 2.1.2.3)
   enzyme: AICAR transformylase, encoded by Solyc08g075160.3
10. 5-formamido-1-(5-phospho-D-ribosyl)-imidazole-4-carboxamide => IMP + H2O (EC 3.5.4.10)
   enzyme: IMP cyclohydrolase, encoded by Solyc08g075160.3
11. IMP + H2O + NAD+ <=> XMP + NADH + H+ (EC 1.1.1.205)
   enzyme: inosine 5'-monophosphate dehydrogenase, encoded by Solyc10g079500.2
12. XMP + H2O + L-glutamine + ATP => 2 H+ + L-glutamate + GMP + diphosphate + AMP (EC 6.3.5.2)
   enzyme: xanthosine-5'-phosphate:L-glutamine amido-ligase (AMP-forming), encoded by Solyc08g081150.4
13. ATP + GMP <=> ADP + GDP (EC 2.7.4.8)
   enzyme: guanylate kinase, encoded by Solyc03g063600.4, Solyc10g079140.2, Solyc11g005900.2
14. ATP + GDP => ADP + GTP (EC 2.7.4.6)
   no enzyme is linked to this step in the database
15. GDP + a reduced thioredoxin => dGDP + an oxidized thioredoxin + H2O (EC 1.17.4.1)
   no enzyme is linked to this step in the database
16. ATP + dGDP => ADP + dGTP (EC 2.7.4.6)
   enzyme: nucleoside-diphosphate kinase, encoded by Solyc12g049370.2, Solyc09g055420.1, Solyc08g077300.3, Solyc08g008340.4, Solyc06g075470.3, Solyc06g071960.4, Solyc03g110960.3, Solyc01g089970.3
17. L-aspartate + IMP + GTP => adenylosuccinate + phosphate + GDP + 2 H+ (EC 6.3.4.4)
   enzyme: adenylosuccinate synthetase, encoded by Solyc02g085520.4, Solyc10g080320.3
18. adenylosuccinate => AMP + fumarate (EC 4.3.2.2)
   enzyme: adenylosuccinate lyase, encoded by Solyc07g006530.3
19. ATP + AMP <=> 2 ADP (EC 2.7.4.3)
   enzyme: adenylate kinase, encoded by Solyc02g093990.5, Solyc03g005050.3, Solyc03g111200.3, Solyc04g049690.3, Solyc06g065270.4, Solyc06g075310.4, Solyc09g007180.3, Solyc11g072410.2, Solyc12g010380.3
20. ADP + a reduced thioredoxin => dADP + an oxidized thioredoxin + H2O (EC 1.17.4.1)
   no enzyme is linked to this step in the database
21. ATP + dADP => ADP + dATP (EC 2.7.4.6)
   enzyme: nucleoside-diphosphate kinase, encoded by Solyc12g049370.2, Solyc09g055420.1, Solyc08g077300.3, Solyc08g008340.4, Solyc06g075470.3, Solyc06g071960.4, Solyc03g110960.3, Solyc01g089970.3

Genes (34): Solyc01g110520, Solyc01g103440, Solyc11g012100, Solyc01g107270, Solyc02g076720, Solyc04g058090, Solyc11g006340, Solyc01g081300, Solyc07g006530, IMPCHase, Solyc10g079500, Solyc08g081150, Solyc03g063600, Solyc10g079140, Solyc11g005900, Solyc12g049370, Solyc09g055420, Solyc08g077300, Solyc08g008340, Solyc06g075470, Solyc06g071960, Solyc03g110960, NDK, PURA, Solyc10g080320, Solyc02g093990, Solyc03g005050, Solyc03g111200, Solyc04g049690, Solyc06g065270, Solyc06g075310, Solyc09g007180, Solyc11g072410, Solyc12g010380

Pathway name: superpathway of purine nucleotides de novo biosynthesis I

Identifier: PWY-841
Synonyms: purine biosynthesis 2
Pathway class: Purine Nucleotide De Novo Biosynthesis
Sub-pathways: guanosine deoxyribonucleotides de novo biosynthesis I; guanosine ribonucleotides de novo biosynthesis; adenosine ribonucleotides de novo biosynthesis; adenosine deoxyribonucleotides de novo biosynthesis I; inosine-5'-phosphate biosynthesis II; 5-aminoimidazole ribonucleotide biosynthesis I
Linked pathways: glycine -> glycine biosynthesis I
Evidence in the reference record: computational

Summary (from the reference record of this pathway):
Purine nucleotides participate in many aspects of cellular metabolism including the structure of DNA and RNA, serving as enzyme cofactors, functioning in cellular signaling, acting as phosphate group donors, and generating cellular energy. Maintenance of the proper balance of intracellular pools of these nucleotides is critical to normal function. This occurs through a combination of de novo biosynthesis and salvage pathways for pre-existing purine bases, nucleosides and nucleotides. The de novo biosynthetic pathway for purine nucleotides is highly conserved among organisms, but its regulation and the organization of the genes encoding the enzymes vary. This fourteen step pathway contains ten steps that branch at IMP to form AMP and GMP, each in two steps. Regulation of the pathway has been well studied in microbes such as Escherichia coli, Bacillus subtilis and Saccharomyces cerevisiae, but little is known about its regulation in higher eukaryotes (metazoa and plants [PMID 8938402]). The pathway appears to vary in archaea [PMID 9150241]. Some organisms, such as the mycoplasmas, do not biosynthesize purine and pyrimidine bases de novo and must rely on salvage pathways [PMID 11737647]. In Saccharomyces cerevisiae regulation of the pathway occurs at both the enzyme level as shown in this pathway, and at the genetic level. For example, at the genetic level positive-acting regulatory proteins Bas1 and Pho2 and biosynthetic intermediates 5'-phosphoribosyl-4-(N-succinocarboxamide)-5-aminoimidazole and/or 5-amino-1-(5-phospho-D-ribosyl)imidazole-4-carboxamide are required to derepress ADE gene expression. Reviewed in [PMID 17052198] and [PMID 1574589].
